DUMP biosynthesis in Candidatus Contendobacter odensis Run_B_J11

Class: Pyrimidine metabolism. Proteins placed by automatic annotation (unreviewed entries).

Sub-pathway: dUMP from dCTP (dUTP route)
Step 1 of 2: dCTP deaminase (EC 3.5.4.13). Genes: dcd (BN874_210018, A0A7U7GBK4)
  dCTP + H2O + H(+) = dUTP + NH4(+) [RHEA:22680]
Step 2 of 2: dUTP diphosphatase (EC 3.6.1.23). Genes: dut (BN874_80078, A0A7U7GGC4)
  dUTP + H2O = dUMP + diphosphate + H(+) [RHEA:10248]
